Complex: Predicted complex BAG4-C3orf38
Organism: Homo sapiens
Complex Portal accession: CPX-12807

Components:
1. BAG4 (BAG family molecular chaperone regulator 4, UniProt O95429)
2. C3orf38 (Uncharacterized protein C3orf38, UniProt Q5JPI3)

hu.MAP: huMAP3_04458.1
Evidence: machine learning method evidence used in automatic assertion (ECO:0008004)